Glycosylphosphatidylinositol (GPI)-anchor biosynthesis - Melitaea cinxia (Glanville fritillary)
KEGG pathway mcix00563
Organism: Melitaea cinxia (Glanville fritillary) (Eukaryotes > Animals > Insects > Lepidoptera)
Projected from a reference pathway through KEGG orthologs, so not all of it need apply to this organism.
Class: Metabolism > Glycan biosynthesis and metabolism

Cell surface proteins can be attached to the cell membrane via the glycolipid structure called glycosylphosphatidylinositol (GPI) anchor. Hundreds of GPI-anchored proteins have been identified in many eukaryotes ranging from protozoa and fungi to mammals. All protein-linked GPI anchors share a common core structure, characterized by the substructure Man (a1-4) GlcN (a1-6) myo-inositol-1P-lipid. Biosynthesis of GPI anchors proceeds in three stages: (i) preassembly of a GPI precursor in the ER membrane, (ii) attachment of the GPI to the C-terminus of a newly synthesized protein in the lumen of the ER, and (iii) lipid remodeling and/or carbohydrate side-chain modifications in the ER and the Golgi. Defects of GPI anchor biosynthesis gene result in a genetic disorder, paroxysmal nocturnal hemoglobinuria.

## GPI-anchor remodeling (module M00983, complete in this genome)
(1) C22970 => C22971. C22970 + H2O <=> C22971 + Hexadecanoic acid (R13398, EC 3.-.-.-). Catalysed by GPI inositol-deacylase: PGAP1 (123657080).
(2) C22971 => C22963. C22971 + H2O <=> C22963 + Ethanolamine phosphate (R13399, EC 3.1.-.-). Catalysed by ethanolamine phosphate phosphodiesterase: PGAP5 (123656880).
(3) C22963 => C22964. C22963 + H2O <=> C22964 + Unsaturated fatty acid (R13394, EC 3.1.1.-). Catalysed by post-GPI attachment to proteins factor 3: PGAP3 (123654106).
(4) C22964 => C22965. C22964 + Stearoyl-CoA <=> C22965 + CoA (R13396, EC 2.3.1.-). Catalysed by post-GPI attachment to proteins factor 2: 123655582, 123670192.

## GPI-anchor biosynthesis, core oligosaccharide (module M00065, partly present)
(1) 1-Phosphatidyl-D-myo-inositol => (GlcNAc)1 (Ino-P)1. UDP-N-acetyl-D-glucosamine + 1-Phosphatidyl-D-myo-inositol <=> UDP + G00143 (R05916, EC 2.4.1.198). Catalysed by phosphatidylinositol N-acetylglucosaminyltransferase subunit A: PIG-A (123670115); phosphatidylinositol N-acetylglucosaminyltransferase subunit H: 123662170; phosphatidylinositol N-acetylglucosaminyltransferase subunit Q: PIG-Q (123656917); phosphatidylinositol N-acetylglucosaminyltransferase subunit P: PIG-P (123653532).
(2) (GlcNAc)1 (Ino-P)1 => (GlcN)1 (Ino-P)1. G00143 + H2O <=> G00144 + Acetate (R05917, EC 3.5.1.89). Catalysed by N-acetylglucosaminylphosphatidylinositol deacetylase: PIG-L (123663490).
(3) (GlcN)1 (Ino-P)1 => (GlcN)1 (Ino(acyl)-P)1. G00144 + Palmitoyl-CoA <=> G00145 + CoA (R05918, EC 2.3.-.-). Catalysed by glucosaminylphosphatidylinositol acyltransferase: 123669251.
(4) (GlcN)1 (Ino(acyl)-P)1 => (GlcN)1 (Ino(acyl)-P)1 (Man)1. Dolichyl phosphate D-mannose + G00145 <=> Dolichyl phosphate + G00146 (R05919, EC 2.4.1.-). Catalysed by GPI mannosyltransferase 1 subunit M: PIG-M (123667366); GPI mannosyltransferase 1 subunit X: PIG-X (123656217).
(5) (GlcN)1 (Ino(acyl)-P)1 (Man)1 <=> (GlcN)1 (Ino(acyl)-P)1 (Man)2. G00146 + Dolichyl phosphate D-mannose <=> G13128 + Dolichyl phosphate (R12350, EC 2.4.1.-). Catalysed by GPI mannosyltransferase 2: PIG-V (123658899).
(6) (GlcN)1 (Ino(acyl)-P)1 (Man)2 <=> (GlcN)1 (Ino(acyl)-P)1 (Man)2 (EtN)1 (P)1. G13128 + Phosphatidylethanolamine <=> G00148 + 1,2-Diacyl-sn-glycerol (R12351, EC 2.7.-.-). Catalysed by GPI ethanolamine phosphate transferase 1: PIG-N (123669618).
(7) (GlcN)1 (Ino(acyl)-P)1 (Man)2 (EtN)1 (P)1 => (GlcN)1 (Ino(acyl)-P)1 (Man)3 (EtN)1 (P)1. Dolichyl phosphate D-mannose + G00148 <=> Dolichyl phosphate + G00149 (R05922, EC 2.4.1.-). Catalysed by GPI mannosyltransferase 3: PIG-B (123662646).
(8) (GlcN)1 (Ino(acyl)-P)1 (Man)3 (EtN)1 (P)1 => (GlcN)1 (Ino(acyl)-P)1 (Man)3 (EtN)2 (P)2. Phosphatidylethanolamine + G00149 <=> 1,2-Diacyl-sn-glycerol + G13044 (R08107, EC 2.7.-.-). Catalysed by GPI ethanolamine phosphate transferase 2/3 subunit F: PIG-F (123655036); GPI ethanolamine phosphate transferase 3 subunit O: PIG-O (123661921).
(9) (GlcN)1 (Ino(acyl)-P)1 (Man)3 (EtN)2 (P)2 => (GlcN)1 (Ino(acyl)-P)1 (Man)3 (EtN)3 (P)3. Phosphatidylethanolamine + G13044 <=> 1,2-Diacyl-sn-glycerol + G13152 (R12702, EC 2.7.-.-). Catalysed by GPI ethanolamine phosphate transferase 2/3 subunit F: PIG-F; ethanolamine phosphate transferase 2 subunit G: PIG-G (123661697).

## Further reactions
- Dolichyl phosphate D-mannose + (GlcN)1 (Ino(acyl)-P)1 (Man)3 (EtN)1 (P)1 => (GlcN)1 (Ino(acyl)-P)1 (Man)4 (EtN)1 (P)1. Dolichyl phosphate D-mannose + G00149 <=> Dolichyl phosphate + G00140 (R07129, EC 2.4.1.-). Catalysed by GPI mannosyltransferase 4: PIG-Z (123657909).
- (GlcN)1 (Ino(acyl)-P)1 (Man)4 (EtN)1 (P)1 + Phosphatidylethanolamine => (GlcN)1 (Ino(acyl)-P)1 (Man)4 (EtN)2 (P)2. Phosphatidylethanolamine + G00140 <=> 1,2-Diacyl-sn-glycerol + G00141 (R05923, EC 2.7.-.-). Catalysed by GPI ethanolamine phosphate transferase 2/3 subunit F: PIG-F; GPI ethanolamine phosphate transferase 3 subunit O: PIG-O.
- (GlcN)1 (Ino(acyl)-P)1 (Man)4 (EtN)2 (P)2 + Phosphatidylethanolamine => (GlcN)1 (Ino(acyl)-P)1 (Man)4 (EtN)3 (P)3. Phosphatidylethanolamine + G00141 <=> 1,2-Diacyl-sn-glycerol + G00151 (R05924, EC 2.7.-.-). Catalysed by GPI ethanolamine phosphate transferase 2/3 subunit F: PIG-F; ethanolamine phosphate transferase 2 subunit G: PIG-G.
- C22972 => Hexadecanoic acid + C22966. C22972 + H2O <=> C22966 + Hexadecanoic acid (R12687, EC 3.-.-.-). Catalysed by GPI inositol-deacylase: PGAP1.
- C22966 => C22967. C22966 + H2O <=> C22967 + Unsaturated fatty acid (R13395, EC 3.1.1.-). Catalysed by post-GPI attachment to proteins factor 3: PGAP3.
- (GalNAc)1 (GlcN)1 (Man)3 (EtN)2 (P)2 (protein)1 (Ino-P)1 => (Gal)1 (GalNAc)1 (GlcN)1 (Man)3 (EtN)2 (P)2 (protein)1 (Ino-P)1. UDP-D-galactose + G13350 <=> UDP + G13351 (R13391, EC 2.4.1.62). Catalysed by ganglioside galactosyltransferase: 123665532.

## Other genes on the map
- GAA1 (123665751): glycosylphosphatidylinositol anchor attachment 1 protein [K05289]
- PIG-K (123661934): putative GPI-anchor transamidase [K05290]
- PIG-S (123663239): GPI transamidase component PIG-S [K05291]
- PIG-T (123669178): GPI transamidase component PIG-T [K05292]
- PIG-U (123669371): phosphatidylinositol glycan anchor biosynthesis class U protein [K05293]

## Modules complete in this genome
- GPI-anchor remodeling (M00983)
